MapMan bin: Protein translocation > chloroplast > inner envelope Sec2 post-import insertion system > component SecE2
Species: Durio zibethinus
Database: MapMan bin assignment (PLAZA 5.0)
Identifier: 23.1.4.3
Parent bin: Protein translocation > chloroplast > inner envelope Sec2 post-import insertion system

Genes assigned to this bin (1):
- Duzib052G1005
